Organism: Riemerella anatipestifer ATCC 11845 = DSM 15868. Proteins placed by automatic annotation (unreviewed entries).

Sub-pathway: FMN from riboflavin (ATP route)
Step 1 of 1: riboflavin kinase (EC 2.7.1.26); FAD synthase (EC 2.7.7.2). Genes: RA0C_2000 (E4TDK0)
  riboflavin + ATP = FMN + ADP + H(+) [RHEA:14357]
  FMN + ATP + H(+) = FAD + diphosphate [RHEA:17237]

Pathway: FMN biosynthesis (cofactor biosynthesis) in Riemerella anatipestifer ATCC 11845 = DSM 15868.
